Glycine biosynthesis in Flavobacterium arcticum

Class: Amino-acid biosynthesis. Proteins placed by automatic annotation (unreviewed entries).

Sub-pathway: glycine from L-serine
Step 1 of 1: glycine hydroxymethyltransferase (EC 2.1.2.1). Genes: glyA (DVK85_08965, A0A345HCP3)
  (6R)-5,10-methylene-5,6,7,8-tetrahydrofolate + glycine + H2O = (6S)-5,6,7,8-tetrahydrofolate + L-serine [RHEA:15481]
